Arginine biosynthesis in Saccharospirillum mangrovi HK-33

Genome GCF_003367315.1 (Gammaproteobacteria); 12 of 12 orthologous groups present.

- ArgA, N-acetylglutamate synthase (COG1246; EC 2.3.1.1): DW349_RS06555 (WP_108124732.1, 154 aa), DW349_RS09325 (WP_108125361.1, 158 aa), DW349_RS13240 (WP_108126426.1, 422 aa), DW349_RS14965 (WP_157954214.1, 168 aa), DW349_RS15955 (WP_108124177.1, 157 aa)
- ArgJ, Glutamate N-acetyltransferase (ornithine transacetylase) (COG1364; EC 2.3.1.1;EC 2.3.1.35): DW349_RS04750 (WP_108126008.1, 406 aa)
- ArgB, N-acetylglutamate kinase (COG0548; EC 2.7.2.8): DW349_RS13240 (WP_108126426.1, 422 aa), DW349_RS16965 (WP_108126539.1, 302 aa)
- ArgC, N-acetyl-gamma-glutamylphosphate reductase (COG0002; EC 1.2.1.38): DW349_RS16660 (WP_108124311.1, 314 aa)
- ArgD, Acetylornithine aminotransferase (COG0160; EC 2.6.1.11): DW349_RS10760 (WP_108125623.1, 420 aa), DW349_RS16995 (WP_108126545.1, 425 aa)
- ArgD, Acetylornithine aminotransferase (COG4992; EC 2.6.1.11;EC 2.6.1.17): DW349_RS14275 (WP_108126404.1, 401 aa)
- ArgE, Acetylornithine deacetylase (COG0624; EC 3.5.1.16): DW349_RS07180 (WP_108124613.1, 376 aa), DW349_RS11065 (WP_108125278.1, 408 aa), DW349_RS13425 (WP_108126462.1, 409 aa)
- CarA, Carbamoylphosphate synthase small subunit (COG0505; EC 6.3.5.5): DW349_RS15785 (WP_108124144.1, 378 aa)
- CarB, Carbamoylphosphate synthase large subunit (COG0458; EC 6.3.5.5): DW349_RS15790 (WP_108124145.1, 1073 aa)
- ArgF, Ornithine carbamoyltransferase (COG0078; EC 2.1.3.3): DW349_RS08945 (WP_108127085.1, 302 aa)
- ArgG, Argininosuccinate synthase (COG0137; EC 6.3.4.5): DW349_RS13035 (WP_108124901.1, 407 aa)
- ArgH, Argininosuccinate lyase (COG0165; EC 4.3.2.1): DW349_RS13890 (WP_108126328.1, 466 aa)
